# Slc22a8
Organism: Rattus norvegicus (translated from human by orthology)
Identifier: A0A0G2JSQ3

Regulation collected from pathway and interaction resources:
Hnf1b (Hepatocyte nuclear factor 1-beta) acts on Slc22a8 [SPIKE; PMID 16793932]
A6KCI3 induces transcription of Slc22a8 [ExTRI, GEREDB, TRRUST, DoRothEA confidence D; PMID 16809478]
Creb1 (Cyclic AMP-responsive element-binding protein 1) induces transcription of Slc22a8 [ExTRI, GEREDB, NTNU.Curated, TRRUST, DoRothEA confidence D; PMID 16809478]